A KEGG organism pathway
Organism: Limnobacter profundi (Prokaryotes > Bacteria > Betaproteobacteria > Limnobacter)
The steps and any description are KEGG's general ones. This genome's genes are matched to them by orthology.

Reaction sequence 1 (genes listed for only part of it)
1) Glycine => L-Serine. 5,10-Methylenetetrahydrofolate + Glycine + H2O <=> Tetrahydrofolate + L-Serine (R00945, EC 2.1.2.1). Catalysed by glycine hydroxymethyltransferase: HKT17_11855.
2) L-Serine => Hydroxypyruvate. Reaction R00588. No gene is listed for this step.
3) Hydroxypyruvate => D-Glycerate. D-Glycerate + NAD+ <=> Hydroxypyruvate + NADH + H+ (R01388, EC 1.1.1.29). Catalysed by glycerate dehydrogenase: HKT17_02580.
4) D-Glycerate => 2-Phospho-D-glycerate. D-Glycerate + ATP <=> 2-Phospho-D-glycerate + ADP (R08572, EC 2.7.1.165). Catalysed by glycerate 2-kinase: HKT17_13015.
5) 2-Phospho-D-glycerate <=> Phosphoenolpyruvate. 2-Phospho-D-glycerate <=> Phosphoenolpyruvate + H2O (R00658, EC 4.2.1.11). Catalysed by enolase 1/2/3: eno (HKT17_05955).
6) Phosphoenolpyruvate => Oxaloacetate. Orthophosphate + Oxaloacetate <=> H2O + Phosphoenolpyruvate + CO2 (R00345, EC 4.1.1.31). Catalysed by phosphoenolpyruvate carboxylase: ppc (HKT17_00375), HKT17_09240.
7) Oxaloacetate => (S)-Malate. (S)-Malate + NAD+ <=> Oxaloacetate + NADH + H+ (R00342, EC 1.1.1.37). Catalysed by malate dehydrogenase: HKT17_09165.
8) (S)-Malate => L-Malyl-CoA. Reaction R01256. No gene is listed for this step.
9) L-Malyl-CoA => Glyoxylate. Reaction R00473. No gene is listed for this step.
10) Glyoxylate => Glycine. Reaction R00588. No gene is listed for this step.

Reaction sequence 2 (genes listed for only part of it)
1) 3-Phospho-D-glycerate => 3-Phosphonooxypyruvate. Reaction R01513. No gene is listed for this step.
2) 3-Phosphonooxypyruvate => O-Phospho-L-serine. O-Phospho-L-serine + 2-Oxoglutarate <=> 3-Phosphonooxypyruvate + L-Glutamate (R04173, EC 2.6.1.52). Catalysed by phosphoserine aminotransferase: serC (HKT17_11135).
3) O-Phospho-L-serine => L-Serine. O-Phospho-L-serine + H2O <=> L-Serine + Orthophosphate (R00582, EC 3.1.3.3). Catalysed by phosphoserine phosphatase: serB (HKT17_09010).

Reaction sequence 3 (genes listed for only part of it)
1) Formaldehyde => Glycerone. Reaction R01440. No gene is listed for this step.
2) Glycerone => Glycerone phosphate. Reaction R01011. No gene is listed for this step.
3) Glycerone phosphate <=> D-Fructose 1,6-bisphosphate. D-Fructose 1,6-bisphosphate <=> Glycerone phosphate + D-Glyceraldehyde 3-phosphate (R01068, EC 4.1.2.13). Catalysed by fructose-bisphosphate aldolase, class II: HKT17_11650.
4) D-Fructose 1,6-bisphosphate => D-Fructose 6-phosphate. D-Fructose 1,6-bisphosphate + H2O <=> D-Fructose 6-phosphate + Orthophosphate (R00762, EC 3.1.3.11). Catalysed by fructose-1,6-bisphosphatase I: HKT17_11430.

Further reactions
* Acetate <=> Acetyl-CoA. ATP + Acetate + CoA <=> AMP + Diphosphate + Acetyl-CoA (R00235, EC 6.2.1.1). Catalysed by acetyl-CoA synthetase: acs (HKT17_10680).
* (2R)-3-Sulfolactate => 3-Sulfopyruvate. (2R)-3-Sulfolactate + NAD+ <=> 3-Sulfopyruvate + NADH + H+ (R07136, EC 1.1.1.37). Catalysed by malate dehydrogenase: HKT17_09165.
* L-Serine => 5,10-Methylenetetrahydromethanopterin. L-Serine + 5,6,7,8-Tetrahydromethanopterin <=> 5,10-Methylenetetrahydromethanopterin + Glycine + H2O (R09099, EC 2.1.2.1). Catalysed by glycine hydroxymethyltransferase: HKT17_11855.
* 2-Phospho-D-glycerate <=> 3-Phospho-D-glycerate (R01518, EC 5.4.2.11). Catalysed by 2,3-bisphosphoglycerate-dependent phosphoglycerate mutase: gpmA (HKT17_14455); 2,3-bisphosphoglycerate-dependent phosphoglycerate mutase: HKT17_11850.
* Formate => CO2. Formate + NAD+ <=> H+ + CO2 + NADH (R00519, EC 1.17.1.9). Catalysed by formate dehydrogenase major subunit: fdhF (HKT17_00195), HKT17_07210; formate dehydrogenase iron-sulfur subunit: HKT17_07215; formate dehydrogenase subunit gamma: HKT17_07225; formate dehydrogenase beta subunit: HKT17_00200.
* Pyruvate => Phosphoenolpyruvate. ATP + Pyruvate + H2O <=> AMP + Phosphoenolpyruvate + Orthophosphate (R00199, EC 2.7.9.2). Catalysed by pyruvate, water dikinase: ppsA (HKT17_07765).
* S-(Hydroxymethyl)glutathione => S-Formylglutathione. S-(Hydroxymethyl)glutathione + NAD+ <=> S-Formylglutathione + NADH + H+ (R06983, EC 1.1.1.284). Catalysed by S-(hydroxymethyl)glutathione dehydrogenase / alcohol dehydrogenase: HKT17_11210.
* S-Formylglutathione => Formate. S-Formylglutathione + H2O <=> Formate + Glutathione (R00527, EC 3.1.2.12). Catalysed by S-formylglutathione hydrolase: fghA (HKT17_11205).

Compounds on the reference map, across all species
CO2; Pyruvate; Acetyl-CoA; Acetate; Oxaloacetate; Glycine; Glyoxylate; Formate; L-Serine; Formaldehyde; Phosphoenolpyruvate; L-Tyrosine; D-Fructose 6-phosphate; Tetrahydrofolate; Glycerone phosphate; D-Glyceraldehyde 3-phosphate; Methanol; 5,10-Methylenetetrahydrofolate; (S)-Malate; Hydroxypyruvate; Glycerone; 3-Phospho-D-glycerate; D-Ribulose 5-phosphate; Methylamine; Acetyl phosphate; D-Xylulose 5-phosphate; CO; D-Glycerate; 2-Oxoadipate; D-Fructose 1,6-bisphosphate; Tyramine; Dimethylamine; Trimethylamine; Sulfoacetaldehyde; 2-Phospho-D-glycerate; Methanofuran; Coenzyme F420; Formylmethanofuran; O-Phospho-L-serine; S-Formylglutathione; N-Methyl-L-glutamate; Reduced coenzyme F420; Trimethylamine N-oxide; 5,6,7,8-Tetrahydromethanopterin; 5-Formyl-5,6,7,8-tetrahydromethanopterin; Methane; 3-Phosphonooxypyruvate; Coenzyme M; 2-(Methylthio)ethanesulfonate; 5,10-Methenyltetrahydromethanopterin; L-Malyl-CoA; 5,10-Methylenetetrahydromethanopterin; 5-Methyl-5,6,7,8-tetrahydromethanopterin; Coenzyme B; 5-Amino-6-(1-D-ribitylamino)uracil; Coenzyme M 7-mercaptoheptanoylthreonine-phosphate heterodisulfide; 3-Sulfopyruvate; D-arabino-Hex-3-ulose 6-phosphate; (2R)-O-Phospho-3-sulfolactate; (2R)-3-Sulfolactate; S-(Hydroxymethyl)glutathione; (R)-(Homo)2-citrate; 2-Oxopimelate; 2-Oxosuberate; 7-Oxoheptanoic acid; 7-Mercaptoheptanoic acid; 7-Mercaptoheptanoylthreonine; (-)-threo-Iso(homo)2-citrate; (R)-(Homo)3-citrate; (-)-threo-Iso(homo)3-citrate; 5-Methyl-H4SPT; Tetrahydrosarcinapterin; Coenzyme F420-3; Coenzyme F420-1; Coenzyme F420-0; 7,8-Didemethyl-8-hydroxy-5-deazariboflavin; (2S)-Lactyl-2-diphospho-5'-guanosine; (2S)-2-Phospholactate; cis-(Homo)2-aconitate; cis-(Homo)3-aconitate; gamma-Glutamyltyramine; (5-Formylfuran-3-yl)methyl phosphate; [5-(Aminomethyl)furan-3-yl]methyl phosphate; [5-(Aminomethyl)furan-3-yl]methyl diphosphate; (4-{4-[2-(gamma-L-Glutamylamino)ethyl]phenoxymethyl}furan-2-yl)methanamine; 5-Amino-5-(4-hydroxybenzyl)-6-(D-ribitylimino)-5,6-dihydrouracil; Dehydro coenzyme F420-0; Enolpyruvoyl-2-diphospho-5'-guanosine

Name of this pathway: Methane metabolism - Limnobacter profundi
KEGG pathway limn00680
Class: Metabolism > Energy metabolism

Methane is metabolized principally by methanotrophs and methanogens in the global carbon cycle. Methanotrophs consume methane as the only source of carbon, while methanogens produce methane as a metabolic byproduct. Methylotrophs, which are microorganisms that can obtain energy for growth by oxidizing one-carbon compounds, such as methanol and methane, are situated between methanotrophs and methanogens. Methanogens can obtain energy for growth by converting a limited number of substrates to methane under anaerobic conditions. Three types of methanogenic pathways are known: CO2 to methane, methanol to methane, and acetate to methane. Methanogens use 2-mercaptoethanesulfonate (CoM; coenzyme M) as the terminal methyl carrier in methanogenesis and have four enzymes for CoM biosynthesis. Coenzyme B-Coenzyme M heterodisulfide reductase (Hdr), requiring for the final reaction steps of methanogenic pathway, is divided into two types: cytoplasmic HdrABC in most methanogens and membrane-bound HdrED in Methanosarcina species. In methanotrophs and methyltrophs methane is oxidized to form formaldehyde, which is at the diverging point for further oxidation to CO2 for energy source and assimilation for biosynthesis. There are three pathways that convert formaldehyde to C2 or C3 compounds: serine pathway, ribulose monophosphate pathway, and xylulose monophosphate pathway. The first two pathways are found in prokaryotes and the third is found in yeast. As a special case of methylotrophs, various amines can be used as carbon sources in trimethylamine metabolism.

Related pathways
* Glycolysis / Gluconeogenesis; Pentose phosphate pathway; Glycine, serine and threonine metabolism; Lysine biosynthesis; Glyoxylate and dicarboxylate metabolism; Other carbon fixation pathways; Riboflavin metabolism; Folate biosynthesis; Nitrogen metabolism; Sulfur metabolism
